# Cell cycle organisation > mitosis and meiosis > chromatin condensation > condensin I/II complex > component CAP-E2/SMC2

Organism: Panicum hallii
Source: MapMan bin assignment (PLAZA 5.0)

Genes assigned to this bin (1):
- Pahal.5G052900

Identifier: 13.3.1.1.2
Parent bin: Cell cycle organisation > mitosis and meiosis > chromatin condensation > condensin I/II complex
